L-valine degradation in Acinetobacter calcoaceticus

Class: Amino-acid degradation. Proteins placed by automatic annotation (unreviewed entries).

Member: 3-hydroxyisobutyrate dehydrogenase (EC 1.1.1.31). Genes: EC844_12439 (A0A4R1XID0)
  3-hydroxy-2-methylpropanoate + NAD(+) = 2-methyl-3-oxopropanoate + NADH + H(+) [RHEA:17681]
